Organism: Gossypium raimondii
Source: PlantGSEA

Genes (9):
Gorai.013G129600, Gorai.008G090100, Gorai.001G148800, Gorai.004G238900, Gorai.001G063800, Gorai.007G195800, Gorai.005G073400, Gorai.001G115500, Gorai.001G170900

Gene set: MIRBASE_MIR8667
Predicted targets of miR8667
